Organism: Clostridium botulinum A str. Hall. Proteins placed by automatic annotation (unreviewed entries).

Sub-pathway: N(1)-(5-phospho-D-ribosyl)glycinamide from 5-phospho-alpha-D-ribose 1-diphosphate
Step 1 of 2: amidophosphoribosyltransferase (EC 2.4.2.14). Genes: purF (CBO2876, A5I5W2), purF (CBO2913, A5I5Z6)
  5-phospho-beta-D-ribosylamine + L-glutamate + diphosphate = 5-phospho-alpha-D-ribose 1-diphosphate + L-glutamine + H2O [RHEA:14905]
Step 2 of 2: phosphoribosylamine--glycine ligase (EC 6.3.4.13). Genes: purD (CBO2872, A5I5V8)
  5-phospho-beta-D-ribosylamine + glycine + ATP = N(1)-(5-phospho-beta-D-ribosyl)glycinamide + ADP + phosphate + H(+) [RHEA:17453]

Sub-pathway: N(2)-formyl-N(1)-(5-phospho-D-ribosyl)glycinamide from N(1)-(5-phospho-D-ribosyl)glycinamide (10-formyl THF route)
Step 1 of 1: phosphoribosylglycinamide formyltransferase 1 (EC 2.1.2.2). Genes: purN (CBO2874, A5I5W0)
  N(1)-(5-phospho-beta-D-ribosyl)glycinamide + (6R)-10-formyltetrahydrofolate = N(2)-formyl-N(1)-(5-phospho-beta-D-ribosyl)glycinamide + (6S)-5,6,7,8-tetrahydrofolate + H(+) [RHEA:15053]

Sub-pathway: 5-amino-1-(5-phospho-D-ribosyl)imidazole from N(2)-formyl-N(1)-(5-phospho-D-ribosyl)glycinamide
Step 2 of 2: phosphoribosylformylglycinamidine cyclo-ligase (EC 6.3.3.1). Genes: purM (CBO2875, A5I5W1)
  2-formamido-N(1)-(5-O-phospho-beta-D-ribosyl)acetamidine + ATP = 5-amino-1-(5-phospho-beta-D-ribosyl)imidazole + ADP + phosphate + H(+) [RHEA:23032]

Sub-pathway: 5-amino-1-(5-phospho-D-ribosyl)imidazole-4-carboxylate from 5-amino-1-(5-phospho-D-ribosyl)imidazole (N5-CAIR route)
Step 2 of 2: 5-(carboxyamino)imidazole ribonucleotide mutase (EC 5.4.99.18). Genes: purE (CBO2878, A5I5W4)
  5-carboxyamino-1-(5-phospho-D-ribosyl)imidazole + H(+) = 5-amino-1-(5-phospho-D-ribosyl)imidazole-4-carboxylate [RHEA:13193]

Sub-pathway: 5-amino-1-(5-phospho-D-ribosyl)imidazole-4-carboxamide from 5-amino-1-(5-phospho-D-ribosyl)imidazole-4-carboxylate
Step 2 of 2: adenylosuccinate lyase (EC 4.3.2.2). Genes: CBO2396 (A5I4H0)
  (2S)-2-[5-amino-1-(5-phospho-beta-D-ribosyl)imidazole-4-carboxamido]succinate = 5-amino-1-(5-phospho-beta-D-ribosyl)imidazole-4-carboxamide + fumarate [RHEA:23920]
  N(6)-(1,2-dicarboxyethyl)-AMP = fumarate + AMP [RHEA:16853]

Pathway: IMP biosynthesis via de novo pathway (purine metabolism) in Clostridium botulinum A str. Hall.
